L-arginine degradation via ADI pathway in Granulosicoccus antarcticus IMCC3135

Class: Amino-acid degradation. Proteins placed by automatic annotation (unreviewed entries).

Sub-pathway: carbamoyl phosphate from L-arginine
Step 1 of 2: arginine deiminase (EC 3.5.3.6). Genes: arcA_1 (IMCC3135_10915, A0A2Z2NP18)
  L-arginine + H2O = L-citrulline + NH4(+) [RHEA:19597]
